Protein glycosylation in Actinoallomurus bryophytorum

Class: Protein modification. Proteins placed by automatic annotation (unreviewed entries).

Other members. Genes: FB559_1434 (A0A543CFP6)
